# Cell cycle organisation > mitosis and meiosis > meiotic recombination > meiotic crossover > FIGL1-FLIP meiotic crossover regulator complex > component FLIP

Organism: Carpinus fangiana
Source: MapMan bin assignment (PLAZA 5.0)

Genes assigned to this bin (1):
- Cfa014875

Identifier: 13.3.5.5.5.2
Parent bin: Cell cycle organisation > mitosis and meiosis > meiotic recombination > meiotic crossover > FIGL1-FLIP meiotic crossover regulator complex
